Organism: Shouchella clausii KSM-K16. Proteins placed by automatic annotation (unreviewed entries).

Sub-pathway: L-serine from 3-phospho-D-glycerate
Step 1 of 3: phosphoglycerate dehydrogenase (EC 1.1.1.95); 2-oxoglutarate reductase (EC 1.1.1.399). Genes: serA (ABC1843, Q5WGX7)
  (2R)-3-phosphoglycerate + NAD(+) = 3-phosphooxypyruvate + NADH + H(+) [RHEA:12641]
  (R)-2-hydroxyglutarate + NAD(+) = 2-oxoglutarate + NADH + H(+) [RHEA:49612]

Pathway: L-serine biosynthesis (amino-acid biosynthesis) in Shouchella clausii KSM-K16.
